KDO(2)-lipid A biosynthesis in Desulfovibrio legallii

Class: Glycolipid biosynthesis. Proteins placed by automatic annotation (unreviewed entries).

Other members. Genes: acpP (SAMN05192586_11117, A0A1G7NCW1), acpP (EB812_01395, A0A6H3FE13)
